JAK-STAT signaling pathway - Pteronotus mesoamericanus (Parnell's mustached bat)
KEGG pathway ppam04630
Organism: Pteronotus mesoamericanus (Parnell's mustached bat) (Eukaryotes > Animals > Mammals > Chiroptera)
Projected from a reference pathway through KEGG orthologs, so not all of it need apply to this organism.
Class: Environmental Information Processing > Signal transduction

The Janus kinase/signal transducers and activators of transcription (JAK/STAT) pathway is one of a handful of pleiotropic cascades used to transduce a multitude of signals for development and homeostasis in animals, from humans to flies. In mammals, the JAK/STAT pathway is the principal signaling mechanism for a wide array of cytokines and growth factors. Following the binding of cytokines to their cognate receptor, STATs are activated by members of the JAK family of tyrosine kinases. Once activated, they dimerize and translocate to the nucleus and modulate the expression of target genes. In addition to the activation of STATs, JAKs mediate the recruitment of other molecules such as the MAP kinases, PI3 kinase etc. These molecules process downstream signals via the Ras-Raf-MAP kinase and PI3 kinase pathways which results in the activation of additional transcription factors.

Interactions and regulation (reference wiring, genes placed by orthology):
* Key: -> activation, -| inhibition, => induced expression, =| repressed expression, --- binding, -+- dissociation, ..> indirect effect, -/- lost interaction, ... state change.
* IL2 group (IL2, IL4, IL7, IL9, IL15, IL21) -> the complex of IL2RA group (IL2RA, IL2RB, IL2RG, IL4R, IL7R, IL15RA, IL21R, CRLF2, 129077993 [IL4R], 129081287 [IL9R]) + JAK1/JAK3
* the complex of IL2RA group + JAK1/JAK3 -> STAT1 group (STAT1, STAT3, STAT5A, STAT6, 129086955 [STAT5B]) (phosphorylation)
* STAT1 group ... STAT1 group
* STAT1 group => CISH; SOCS1 group (SOCS1, SOCS2, SOCS3, SOCS4, SOCS5, SOCS6, SOCS7, 129066770 [SOCS2], 129064620 [SOCS5]); BCL2; BCL2L1; MCL1; PIM1; MYC; CCND1/CCND2/CCND3; CDKN1A; 129080661 [AOX]/129080714 [AOX]; GFAP
* CISH -| STAT1 group; STAT5A/129086955 [STAT5B]; STAT1/STAT3/STAT6; STAT3; STAT3/STAT4; STAT3/STAT5A/129086955 [STAT5B]; STAT1/STAT2; STAT1/STAT3
* STAT3 ... STAT3
* STAT3 => CISH; SOCS1 group; BCL2; BCL2L1; MCL1; PIM1; MYC; CCND1/CCND2/CCND3; CDKN1A; 129080661 [AOX]/129080714 [AOX]; GFAP
* SOCS1 group -| JAK1/JAK3; JAK2; the complex of JAK1/JAK2 + TYK2; the complex of JAK1/JAK3 + TYK2; the complex of JAK2 + TYK2; the complex of JAK1 + TYK2; JAK1/JAK2
* JAK1/JAK3 -> PTPN11; PIK3CD group (PIK3CD, PIK3CA, PIK3CB, PIK3R3, PIK3R1, PIK3R2) (phosphorylation)
* PIK3CD group -> AKT1/AKT3/AKT2 (indirect effect)
* AKT1/AKT3/AKT2 -> MTOR (indirect effect)
* the complex of JAK1/JAK3 + TYK2 -> PTPN11; PIK3CD group (phosphorylation)
* the complex of JAK1/JAK2 + TYK2 -> PTPN11; PIK3CD group (phosphorylation)
* JAK2 -> PTPN11; PIK3CD group (phosphorylation)
* the complex of JAK1 + TYK2 -> PTPN11; PIK3CD group (phosphorylation)
* the complex of JAK2 + TYK2 -> PTPN11; PIK3CD group (phosphorylation)
* JAK1/JAK2 -> PTPN11; PIK3CD group (phosphorylation)
* STAT1/STAT3/STAT6 ... STAT1/STAT3/STAT6
* STAT1/STAT3/STAT6 => CISH; SOCS1 group; BCL2; BCL2L1; MCL1; PIM1; MYC; CCND1/CCND2/CCND3; CDKN1A; 129080661 [AOX]/129080714 [AOX]; GFAP
* STAT5A/129086955 [STAT5B] ... STAT5A/129086955 [STAT5B]
* STAT5A/129086955 [STAT5B] => CISH; SOCS1 group; BCL2; BCL2L1; MCL1; PIM1; MYC; CCND1/CCND2/CCND3; CDKN1A; 129080661 [AOX]/129080714 [AOX]; GFAP
* STAT1/STAT2 ... STAT1/STAT2
* STAT1/STAT2 => CISH; SOCS1 group; BCL2; BCL2L1; MCL1; PIM1; MYC; CCND1/CCND2/CCND3; CDKN1A; 129080661 [AOX]/129080714 [AOX]; GFAP
* STAT3/STAT5A/129086955 [STAT5B] ... STAT3/STAT5A/129086955 [STAT5B]
* STAT3/STAT5A/129086955 [STAT5B] => CISH; SOCS1 group; BCL2; BCL2L1; MCL1; PIM1; MYC; CCND1/CCND2/CCND3; CDKN1A; 129080661 [AOX]/129080714 [AOX]; GFAP
* STAT3/STAT4 ... STAT3/STAT4
* STAT3/STAT4 => CISH; SOCS1 group; BCL2; BCL2L1; MCL1; PIM1; MYC; CCND1/CCND2/CCND3; CDKN1A; 129080661 [AOX]/129080714 [AOX]; GFAP
* STAT1/STAT3 ... STAT1/STAT3
* STAT1/STAT3 => CISH; SOCS1 group; BCL2; BCL2L1; MCL1; PIM1; MYC; CCND1/CCND2/CCND3; CDKN1A; 129080661 [AOX]/129080714 [AOX]; GFAP
* STAT1/STAT3 ... STAT1/STAT3
* STAT1/STAT3 => CISH; SOCS1 group; BCL2; BCL2L1; MCL1; PIM1; MYC; CCND1/CCND2/CCND3; CDKN1A; 129080661 [AOX]/129080714 [AOX]; GFAP
* PTPN2 -| JAK1/JAK3; JAK2; the complex of JAK1/JAK2 + TYK2; the complex of JAK1/JAK3 + TYK2; the complex of JAK2 + TYK2; the complex of JAK1 + TYK2; JAK1/JAK2 (dephosphorylation)
* PTPN6 -| JAK1/JAK3; JAK2; the complex of JAK1/JAK2 + TYK2; the complex of JAK1/JAK3 + TYK2; the complex of JAK2 + TYK2; the complex of JAK1 + TYK2; JAK1/JAK2 (dephosphorylation)
* STAM2/STAM -> JAK1/JAK3; JAK2; the complex of JAK1/JAK2 + TYK2; the complex of JAK1/JAK3 + TYK2; the complex of JAK2 + TYK2; the complex of JAK1 + TYK2; JAK1/JAK2
* IL5/CSF2/129066330 [IL3] -> the complex of JAK2 + IL3RA group (IL3RA, IL5RA, CSF2RB, 129079763 [CSF2RA], 129079765 [CSF2RA])
* the complex of JAK2 + IL3RA group -> STAT5A/129086955 [STAT5B] (phosphorylation)
* IL6 group (IL6, IL11, IL13, IL27, OSM, LIF, CNTF, CTF1, CLCF1, 129078105 [CTF2]) -> the complex of JAK1/JAK2 + IL4R group (IL4R, IL6R, IL6ST, IL11RA, IL13RA1, IL13RA2, IL27RA, IL31RA, LIFR, CNTFR, 129077993 [IL4R]) + TYK2
* the complex of JAK1/JAK2 + IL4R group + TYK2 -> STAT1/STAT3/STAT6 (phosphorylation)
* IL10 group (IL10, IL19, IL22, IL20, IL24, IL26) -> the complex of IL10RA group (IL10RA, IL10RB, IL20RA, IL20RB, IL22RA1, IL22RA2) + JAK1/JAK3 + TYK2
* the complex of IL10RA group + JAK1/JAK3 + TYK2 -> STAT3 (phosphorylation)
* PTPN2 -| STAT1 group; STAT5A/129086955 [STAT5B]; STAT1/STAT3/STAT6; STAT3; STAT3/STAT4; STAT3/STAT5A/129086955 [STAT5B]; STAT1/STAT2; STAT1/STAT3 (dephosphorylation)
* PIAS1 group (PIAS1, PIAS2, PIAS3, PIAS4) -| STAT1 group; STAT5A/129086955 [STAT5B]; STAT1/STAT3/STAT6; STAT3; STAT3/STAT4; STAT3/STAT5A/129086955 [STAT5B]; STAT1/STAT2; STAT1/STAT3
* IL12A/IL12B/IL23A -> the complex of JAK2 + IL12RB1/IL12RB2/IL23R + TYK2
* the complex of JAK2 + IL12RB1/IL12RB2/IL23R + TYK2 -> STAT3/STAT4 (phosphorylation)
* EPO group (EPO, GH1, PRL, THPO, CSF3, LEP) -> the complex of JAK2 + EPOR group (EPOR, GHR, PRLR, MPL, CSF3R, LEPR)
* the complex of JAK2 + EPOR group -> STAT3/STAT5A/129086955 [STAT5B] (phosphorylation)
* IFNB1 group (IFNB1, IFNE, IFNK, IFNL1, 129078455 [IFNA], 129076701 [IFNL2_3], 129076702 [IFNL2_3], 129076704 [IFNL2_3], 129076705 [IFNL2_3], 129076706 [IFNL2_3], 129078373 [IFNW], 129079114 [IFNW], 129079115 [IFNW]) -> the complex of JAK1 + IFNAR1 group (IFNAR1, IFNAR2, IFNLR1, IL10RB) + TYK2
* the complex of JAK1 + IFNAR1 group + TYK2 -> STAT1/STAT2 (phosphorylation)
* EP300/CREBBP -> STAT1 group; STAT5A/129086955 [STAT5B]; STAT1/STAT3/STAT6; STAT3; STAT3/STAT4; STAT3/STAT5A/129086955 [STAT5B]; STAT1/STAT2; STAT1/STAT3
* FHL1/129065708 [FHL1] ubiquitinates STAT1 group, STAT5A/129086955 [STAT5B], STAT1/STAT3/STAT6, STAT3, STAT3/STAT4, STAT3/STAT5A/129086955 [STAT5B], STAT1/STAT2 and STAT1/STAT3
* IFNG -> the complex of JAK1/JAK2 + IFNGR1/IFNGR2
* the complex of JAK1/JAK2 + IFNGR1/IFNGR2 -> STAT1/STAT3 (phosphorylation)
* EGF/PDGFA/PDGFB -> the complex of JAK1/JAK2 + EGFR/PDGFRA/PDGFRB
* the complex of JAK1/JAK2 + EGFR/PDGFRA/PDGFRB -> STAT1/STAT3 (phosphorylation)
* IRF9 --- STAT1/STAT2
* the complex of GRB2 + PTPN11 -> SOS1/129064134 [SOS]
* SOS1/129064134 [SOS] -> HRAS
* HRAS -> RAF1

Genes:
* IL15 (129061104): interleukin-15 [K05433]
* EPOR (129061374): erythropoietin receptor [K05079]
* IL21 (129061440): interleukin-21 [K05434]
* IL2 (129061444): interleukin-2 [K05429]
* IL27RA (129061546): interleukin-27 receptor subunit alpha [K19598]
* TYK2 (129061567): non-receptor tyrosine-protein kinase TYK2 isoform X1 [K11219; EC 2.7.10.2]
* STAM2 (129061875): signal transducing adapter molecule 2 isoform X1 [K04705]
* IL24 (129062056): interleukin-24 [K22668]
* IL20 (129062057): interleukin-20 [K22667]
* IL10 (129062079): interleukin-10 [K05443]
* PIAS3 (129062163): E3 SUMO-protein ligase PIAS3 isoform X1 [K16064; EC 2.3.2.-]
* IL19 (129062236): interleukin-19 [K05444]
* IL6R (129062297): interleukin-6 receptor subunit alpha [K05055]
* CNTF (129062642): ciliary neurotrophic factor [K05420]
* LEP (129062865): leptin [K05424]
* IL6 (129063428): interleukin-6 [K05405]
* 129064134: son of sevenless [K03099]
* PIAS1 (129064148): E3 SUMO-protein ligase PIAS1 [K04706; EC 2.3.2.-]
* 129064620: suppressor of cytokine signaling 5 [K04698]
* PDGFA (129065324): platelet-derived growth factor subunit A isoform X1 [K04359]
* STAT4 (129065442): signal transducer and activator of transcription 4 [K11222]
* STAT1 (129065467): signal transducer and activator of transcription 1-alpha/beta isoform X1 [K11220]
* SOCS5 (129065677): suppressor of cytokine signaling 5 isoform X1 [K04698]
* 129065708: four and a half LIM domains protein 1 [K14365]
* SOCS4 (129066016): suppressor of cytokine signaling 4 [K04697]
* SOS1 (129066034): son of sevenless homolog 1 isoform X1 [K03099]
* AKT1 (129066231): RAC-alpha serine/threonine-protein kinase [K04456; EC 2.7.11.1]
* IL4 (129066327): interleukin-4 [K05430]
* 129066330: interleukin-3-like [K04736]
* IL12B (129066360): interleukin-12 subunit beta [K05425]
* IL9 (129066432): interleukin-9 [K05432]
* IL13 (129066442): interleukin-13 [K05435]
* IL5 (129066443): interleukin-5 [K05428]
* CSF2 (129066446): granulocyte-macrophage colony-stimulating factor [K05427]
* PDGFRB (129066549): platelet-derived growth factor receptor beta isoform X1 [K05089; EC 2.7.10.1]
* 129066770: suppressor of cytokine signaling 2 [K04695]
* IL20RA (129067220): interleukin-20 receptor subunit alpha isoform X1 [K05136]
* IL22RA2 (129067221): interleukin-22 receptor subunit alpha-2 [K05139]
* CDKN1A (129067419): cyclin-dependent kinase inhibitor 1 [K06625]
* PIM1 (129067423): serine/threonine-protein kinase pim-1 [K04702; EC 2.7.11.1]
* CCND3 (129067448): G1/S-specific cyclin-D3 isoform X1 [K10152]
* IFNGR1 (129067802): interferon gamma receptor 1 isoform X1 [K05132]
* CLCF1 (129068361): cardiotrophin-like cytokine factor 1 [K05421]
* CCND1 (129068523): G1/S-specific cyclin-D1 [K04503]
* EGFR (129068919): epidermal growth factor receptor isoform X1 [K04361; EC 2.7.10.1]
* IL22RA1 (129068983): interleukin-22 receptor subunit alpha-1 [K05138]
* IFNLR1 (129068984): interferon lambda receptor 1 [K05140]
* CSF3R (129069057): granulocyte colony-stimulating factor receptor isoform X1 [K05061]
* MPL (129069102): thrombopoietin receptor [K05082]
* PIK3R3 (129069407): phosphatidylinositol 3-kinase regulatory subunit gamma isoform X1 [K02649]
* IL23R (129069914): interleukin-23 receptor [K05065]
* GH1 (129070175): somatotropin [K05438]
* BCL2L1 (129070790): bcl-2-like protein 1 isoform X1 [K04570]
* JAK1 (129071023): tyrosine-protein kinase JAK1 [K11217; EC 2.7.10.2]
* IL2RG (129071133): cytokine receptor common subunit gamma [K05070]
* LEPR (129071159): leptin receptor isoform X1 [K05062]
* IL2RB (129071253): interleukin-2 receptor subunit beta [K05069]
* IL12RB2 (129071271): interleukin-12 receptor subunit beta-2 isoform X1 [K05064]
* CSF2RB (129071324): cytokine receptor common subunit beta [K04738]
* IL6ST (129071973): interleukin-6 receptor subunit beta [K05060]
* IL31RA (129071989): interleukin-31 receptor subunit alpha [K22630]
* MCL1 (129072028): induced myeloid leukemia cell differentiation protein Mcl-1 [K02539]
* IFNGR2 (129072512): interferon gamma receptor 2 [K05133]
* AKT3 (129073033): RAC-gamma serine/threonine-protein kinase [K04456; EC 2.7.11.1]
* HRAS (129073113): GTPase HRas isoform X1 [K02833]
* IL12A (129073129): LOW QUALITY PROTEIN: interleukin-12 subunit alpha [K05406]
* IRF9 (129074057): interferon regulatory factor 9 [K04693]
* IFNAR2 (129074177): interferon alpha/beta receptor 2 isoform X1 [K05131]
* IL10RB (129074188): interleukin-10 receptor subunit beta [K05135]
* IFNAR1 (129074194): interferon alpha/beta receptor 1 [K05130]
* CCND2 (129074231): G1/S-specific cyclin-D2 [K10151]
* FHL1 (129074321): four and a half LIM domains protein 1 isoform X1 [K14365]
* PIK3R1 (129074590): phosphatidylinositol 3-kinase regulatory subunit alpha isoform X1 [K02649]
* JAK3 (129074836): tyrosine-protein kinase JAK3 [K11218; EC 2.7.10.2]
* IL12RB1 (129074842): interleukin-12 receptor subunit beta-1 [K05063]
* PIK3R2 (129074969): phosphatidylinositol 3-kinase regulatory subunit beta [K02649]
* MTOR (129075656): serine/threonine-protein kinase mTOR [K07203; EC 2.7.11.1]
* PIK3CD (129075675): phosphatidylinositol 4,5-bisphosphate 3-kinase catalytic subunit delta isoform isoform X1 [K00922; EC 2.7.1.153]
* STAT2 (129075775): signal transducer and activator of transcription 2 [K11221]
* IL23A (129075779): interleukin-23 subunit alpha isoform X1 [K05426]
* STAT6 (129075797): signal transducer and activator of transcription 6 isoform X1 [K11225]
* SOCS2 (129075951): suppressor of cytokine signaling 2 [K04695]
* IFNG (129076046): interferon gamma [K04687]
* IL26 (129076047): interleukin-26 [K05446]
* IL22 (129076048): interleukin-22 [K05445]
* IL13RA1 (129076120): interleukin-13 receptor subunit alpha-1 [K05076]
* IL13RA2 (129076230): interleukin-13 receptor subunit alpha-2 [K05077]
* PIK3CA (129076577): phosphatidylinositol 4,5-bisphosphate 3-kinase catalytic subunit alpha isoform [K00922; EC 2.7.1.153]
* AKT2 (129076641): RAC-beta serine/threonine-protein kinase [K04456; EC 2.7.11.1]
* IFNL1 (129076700): interferon lambda-1 [K05447]
* 129076701: interferon lambda 2/3 [K22669]
* 129076702: interferon lambda 2/3 [K22669]
* 129076704: interferon lambda 2/3 [K22669]
* 129076705: interferon lambda 2/3 [K22669]
* 129076706: interferon lambda 2/3 [K22669]
* THPO (129077169): thrombopoietin isoform X1 [K06854]
* IFNE (129077626): LOW QUALITY PROTEIN: interferon epsilon [K05442]
* PDGFRA (129077631): platelet-derived growth factor receptor alpha isoform X1 [K04363; EC 2.7.10.1]
* EP300 (129077851): histone acetyltransferase p300 [K04498; EC 2.3.1.48]
* PDGFB (129077932): platelet-derived growth factor subunit B [K17386]
* 129077993: interleukin 4 receptor [K05071]
* IL4R (129078096): interleukin-4 receptor subunit alpha [K05071]
* 129078105: cardiotrophin 2 [K24382]
* CTF1 (129078122): cardiotrophin-1 [K05422]
* IL27 (129078138): interleukin-27 subunit alpha [K22629]
* IL21R (129078144): interleukin-21 receptor [K05075]
* PIAS4 (129078153): E3 SUMO-protein ligase PIAS4 isoform X1 [K16065; EC 2.3.2.27]
* IL11RA (129078194): interleukin-11 receptor subunit alpha [K05056]
* CNTFR (129078198): ciliary neurotrophic factor receptor subunit alpha [K05059]
* JAK2 (129078300): tyrosine-protein kinase JAK2 [K04447; EC 2.7.10.2]
* 129078373: interferon omega [K05440]
* IFNB1 (129078454): interferon beta [K05415]
* 129078455: interferon alpha [K05414]
* PIAS2 (129078699): E3 SUMO-protein ligase PIAS2 isoform X1 [K16063; EC 2.3.2.-]
* BCL2 (129078764): apoptosis regulator Bcl-2 isoform X1 [K02161]
* SOCS6 (129078773): suppressor of cytokine signaling 6 [K04699]
* PRLR (129078986): prolactin receptor [K05081]
* IL7R (129078988): interleukin-7 receptor subunit alpha [K05072]
* LIFR (129078997): leukemia inhibitory factor receptor [K05058]
* GHR (129079016): growth hormone receptor isoform X1 [K05080]
* 129079114: interferon omega [K05440]
* 129079115: interferon omega [K05440]
* IL3RA (129079762): interleukin-3 receptor subunit alpha [K04737]
* 129079763: granulocyte-macrophage colony-stimulating factor receptor alpha [K05066]
* 129079765: granulocyte-macrophage colony-stimulating factor receptor alpha [K05066]
* CRLF2 (129079766): cytokine receptor-like factor 2 [K05078]
* 129080661: aldehyde oxidase [K00157; EC 1.2.3.1]
* 129080714: aldehyde oxidase [K00157; EC 1.2.3.1]
* 129081287: interleukin 9 receptor [K05073]
* PTPN2 (129081653): tyrosine-protein phosphatase non-receptor type 2 isoform X1 [K18026; EC 3.1.3.48]
* IFNK (129082374): interferon kappa [K05441]
* IL11 (129082511): interleukin-11 [K05417]
* SOCS1 (129083397): suppressor of cytokine signaling 1 [K04694]
* EPO (129083454): erythropoietin [K05437]
* CREBBP (129083641): CREB-binding protein isoform X1 [K04498; EC 2.3.1.48]
* MYC (129084081): myc proto-oncogene protein [K04377]
* IL2RA (129084544): interleukin-2 receptor subunit alpha [K05068]
* IL15RA (129084554): LOW QUALITY PROTEIN: interleukin-15 receptor subunit alpha [K05074]
* PTPN6 (129085050): tyrosine-protein phosphatase non-receptor type 6 isoform X1 [K05697; EC 3.1.3.48]
* EGF (129085287): pro-epidermal growth factor isoform X1 [K04357]
* PRL (129085648): prolactin isoform X1 [K05439]
* IL10RA (129085924): interleukin-10 receptor subunit alpha [K05134]
* SOCS3 (129086506): suppressor of cytokine signaling 3 [K04696]
* STAM (129086533): signal transducing adapter molecule 1 [K04705]
* GRB2 (129086587): growth factor receptor-bound protein 2 [K04364]
* GFAP (129086600): glial fibrillary acidic protein [K05640]
* STAT3 (129086937): signal transducer and activator of transcription 3 isoform X1 [K04692]
* 129086955: signal transducer and activator of transcription 5B [K11224]
* SOCS7 (129086970): suppressor of cytokine signaling 7 [K04699]
* CSF3 (129087056): LOW QUALITY PROTEIN: granulocyte colony-stimulating factor [K05423]
* STAT5A (129087067): signal transducer and activator of transcription 5A [K11223]
* LIF (129087171): leukemia inhibitory factor [K05419]
* OSM (129087277): oncostatin-M [K05418]
* PTPN11 (129087362): tyrosine-protein phosphatase non-receptor type 11 isoform X1 [K07293; EC 3.1.3.48]
* IL5RA (129087673): interleukin-5 receptor subunit alpha [K05067]
* CISH (129087772): cytokine-inducible SH2-containing protein [K04701]
* IL20RB (129087874): interleukin-20 receptor subunit beta [K05137]
* PIK3CB (129088291): phosphatidylinositol 4,5-bisphosphate 3-kinase catalytic subunit beta isoform [K00922; EC 2.7.1.153]
* IL7 (129088356): interleukin-7 [K05431]
* RAF1 (129088423): RAF proto-oncogene serine/threonine-protein kinase isoform X1 [K04366; EC 2.7.11.1]

Related pathways:
* MAPK signaling pathway; Cytokine-cytokine receptor interaction; Cell cycle; Ubiquitin mediated proteolysis; PI3K-Akt signaling pathway; Apoptosis
